Pyrimidine biosynthesis in Pelagibacterium halotolerans B2

Genome GCF_000230555.1 (Alphaproteobacteria); 9 of 10 orthologous groups present.

- PyrB, Asparta (COG0540; Hte carbamoyltransferase, catalytic subunit): KKY_RS07755 (WP_050811682.1, 327 aa)
- AllB, Dihydroorotase (COG0044; EC 3.5.2.3): KKY_RS02685 (WP_014129751.1, 445 aa), KKY_RS07760 (WP_014130769.1, 432 aa), KKY_RS10980 (WP_014131418.1, 484 aa)
  (S)-dihydroorotate + H2O = N-carbamoyl-L-aspartate + H(+)
- PyrD, Dihydroorotate dehydrogenase (COG0167; EC 1.3.5.2): KKY_RS01785 (WP_014129565.1, 366 aa)
  (S)-dihydroorotate + a quinone = orotate + a quinol
- PyrE, Orotate phosphoribosyltransferase (COG0461; EC 2.4.2.10): KKY_RS05310 (WP_014130284.1, 194 aa)
  orotidine 5'-phosphate + diphosphate = orotate + 5-phospho-alpha-D-ribose 1-diphosphate
- PyrF, Orotidine-5'-phosphate decarboxylase (COG0284; EC 4.1.1.23): KKY_RS16370 (WP_014132492.1, 228 aa)
  orotidine 5'-phosphate + H(+) = UMP + CO2
- Adk, Adenylate kinase (COG0563; EC 2.7.4.3): KKY_RS07970 (WP_014130810.1, 184 aa), KKY_RS07995 (WP_014130815.1, 188 aa)
  AMP + ATP = 2 ADP
- PyrH, Uridylate kinase (COG0528; EC 2.7.4.22): KKY_RS06440 (WP_014130509.1, 237 aa)
  UMP + ATP = UDP + ADP
- Ndk, Nucleoside diphosphate kinase (COG0105; EC 2.7.4.6): KKY_RS05005 (WP_014130222.1, 140 aa)
  (1) a ribonucleoside 5'-diphosphate + ATP = a ribonucleoside 5'-triphosphate + ADP. (2) a 2'-deoxyribonucleoside 5'-diphosphate + ATP = a 2'-deoxyribonucleoside 5'-triphosphate + ADP
- PyrG, CTP synthase (UTP-ammonia lyase) (COG0504; EC 6.3.4.2): KKY_RS06650 (WP_014130549.1, 541 aa)
  UTP + L-glutamine + ATP + H2O = CTP + L-glutamate + ADP + phosphate + 2 H(+)
Not found in this genome: PyrC (COG0418)
